Organism: Williamsia limnetica. Proteins placed by automatic annotation (unreviewed entries).

Sub-pathway: D-ribose 5-phosphate from beta-D-ribopyranose
Step 2 of 2: ribokinase (EC 2.7.1.15). Genes: rbsK (DFR67_12467, A0A318RM55), rbsK (DFR67_13510, A0A318RRS1)
  D-ribose + ATP = D-ribose 5-phosphate + ADP + H(+) [RHEA:13697]

Pathway: D-ribose degradation (carbohydrate metabolism) in Williamsia limnetica.
